EMBL GEMs Paraburkholderia rhizoxinica HKI 454: Transport, Inner Membrane
Organism: Paraburkholderia rhizoxinica HKI 454
112 reactions and 53 genes.
The model file names no subsystems; reactions are grouped by the subsystem or pathway that their identifiers have in BiGG, VMH, KEGG or MetaCyc, so a group may be only a fragment of its pathway.

- 1,2-Diacyl-sn-glycerol (ditetradecanoyl, n-C14:0) [periplasm] => 1,2-Diacyl-sn-glycerol (ditetradecanoyl, n-C14:0) [cytosol]. 1,2 diacylglycerol transport via flipping (periplasm to cytoplasm, n-C14:0), no gene assigned.
- 1,2-Diacyl-sn-glycerol (dihexadec-9-enoyl, n-C16:1) [periplasm] => 1,2-Diacyl-sn-glycerol (dihexadec-9-enoyl, n-C16:1) [cytosol]. 1,2 diacylglycerol transport via flipping (periplasm to cytoplasm, n-C16:1), no gene assigned.
- 1,2-Diacyl-sn-glycerol (dioctadec-11-enoyl, n-C18:1) [periplasm] => 1,2-Diacyl-sn-glycerol (dioctadec-11-enoyl, n-C18:1) [cytosol]. 1,2 diacylglycerol transport via flipping (periplasm to cytoplasm, n-C18:1), no gene assigned.
- 2-dodecanoyl-sn-glycerol 3-phosphate [periplasm] => 2-dodecanoyl-sn-glycerol 3-phosphate [cytosol]. 2-Acyl-sn-glycero-3-phosphatidate (n-C12:0) transporter via facilitated diffusion (periplasm), encoded by WP_013428671.1.
- 2-tetradecanoyl-sn-glycerol 3-phosphate [periplasm] => 2-tetradecanoyl-sn-glycerol 3-phosphate [cytosol]. 2-Acyl-sn-glycero-3-phosphatidate (n-C14:0) transporter via facilitated diffusion (periplasm), encoded by WP_013428671.1.
- 2-tetradec-7-enoyl-sn-glycerol 3-phosphate [periplasm] => 2-tetradec-7-enoyl-sn-glycerol 3-phosphate [cytosol]. 2-Acyl-sn-glycero-3-phosphatidate (n-C14:1) transporter via facilitated diffusion (periplasm), encoded by WP_013428671.1.
- 2-hexadecanoyl-sn-glycerol 3-phosphate [periplasm] => 2-hexadecanoyl-sn-glycerol 3-phosphate [cytosol]. 2-Acyl-sn-glycero-3-phosphatidate (n-C16:0) transporter via facilitated diffusion (periplasm), encoded by WP_013428671.1.
- 2-hexadec-9-enoyl-sn-glycerol 3-phosphate [periplasm] => 2-hexadec-9-enoyl-sn-glycerol 3-phosphate [cytosol]. 2-Acyl-sn-glycero-3-phosphatidate (n-C16:1) transporter via facilitated diffusion (periplasm), encoded by WP_013428671.1.
- 2-octadecanoyl-sn-glycerol 3-phosphate [periplasm] => 2-octadecanoyl-sn-glycerol 3-phosphate [cytosol]. 2-Acyl-sn-glycero-3-phosphatidate (n-C18:0) transporter via facilitated diffusion (periplasm), encoded by WP_013428671.1.
- 2-Acyl-sn-glycero-3-phosphoethanolamine (n-C16:1) [periplasm] => 2-Acyl-sn-glycero-3-phosphoethanolamine (n-C16:1) [cytosol]. 2-Acyl-sn-glycero-3-phosphoethanolamine (n-C16:1) transporter via facilitated diffusion (periplasm), encoded by WP_013428671.1.
- 2-Acyl-sn-glycero-3-phosphoglycerol (n-C14:1) [periplasm] => 2-Acyl-sn-glycero-3-phosphoglycerol (n-C14:1) [cytosol]. 2-Acyl-sn-glycero-3-phosphoglycerol (n-C14:1) transporter via facilitated diffusion (periplasm), encoded by WP_013428671.1.
- 2-Acyl-sn-glycero-3-phosphoglycerol (n-C18:1) [periplasm] => 2-Acyl-sn-glycero-3-phosphoglycerol (n-C18:1) [cytosol]. 2-Acyl-sn-glycero-3-phosphoglycerol (n-C18:1) transporter via facilitated diffusion (periplasm), encoded by WP_013428671.1.
- H+ [periplasm] + 2-Dehydro-D-gluconate [periplasm] => H+ [cytosol] + 2-Dehydro-D-gluconate [cytosol]. 2DHGLCNkt tpp, no gene assigned.
- H+ [periplasm] + 4-Hydroxybenzaldehyde [periplasm] => H+ [cytosol] + 4-Hydroxybenzaldehyde [cytosol]. 4-hydroxybenzoaldehyde transport in via proton symport  (periplasm), no gene assigned.
- H+ [periplasm] + 4-Hydroxyphenylacetate [periplasm] => H+ [cytosol] + 4-Hydroxyphenylacetate [cytosol]. 4 hydroxyphenylacetate transport in via proton symport periplasm, encoded by WP_013435849.1.
- Adenine [periplasm] + H+ [periplasm] <=> Adenine [cytosol] + H+ [cytosol]. Adenine transport via proton symport (reversible) (periplasm), encoded by WP_013434434.1.
- ATP [cytosol] + H2O [cytosol] + D-Alanyl-D-alanine [periplasm] => ADP [cytosol] + D-Alanyl-D-alanine [cytosol] + H+ [cytosol] + Phosphate [cytosol]. D-alanyl-D-alanine (DalaDala) transport via ABC system (periplasm), encoded by (WP_013435039.1 and WP_013436535.1 and WP_013436536.1 and WP_013436537.1 and WP_083813483.1) or (WP_013436535.1 and WP_013436536.1 and WP_013436537.1 and WP_013436538.1 and WP_083813483.1).
- L-Alanine [periplasm] + Sodium [periplasm] => L-Alanine [cytosol] + Sodium [cytosol]. L-alanine transport in via sodium symport (periplasm), encoded by WP_013429057.1.
- Arsenite [cytosol] + ATP [cytosol] + H2O [cytosol] => ADP [cytosol] + H+ [cytosol] + Phosphate [cytosol] + Arsenite [periplasm]. Arsenite efflux via ATP hydrolysis (periplasm) (EC 3.6.3.16), no gene assigned.
- H+ [periplasm] + Arsenate [periplasm] <=> Arsenate [cytosol] + H+ [cytosol]. Arsenate reversible transport via symport (periplasm), encoded by WP_013435144.1.
- ATP [cytosol] + H2O [cytosol] + L-Aspartate [periplasm] => ADP [cytosol] + L-Aspartate [cytosol] + H+ [cytosol] + Phosphate [cytosol]. L-aspartate transport via ABC system (periplasm) (EC 3.6.3.21), encoded by WP_013436290.1 and WP_013436291.1 and WP_041753848.1 and WP_041754494.1.
- H+ [periplasm] + Benzyl alcohol [periplasm] => H+ [cytosol] + Benzyl alcohol [cytosol]. Benzyl alcohol transport in via proton symport (periplasm), no gene assigned.
- Catechol [periplasm] <=> Catechol [cytosol]. Catechol transport via diffusion   periplasm, no gene assigned.
- ATP [cytosol] + H2O [cytosol] + Cys-Gly [periplasm] => ADP [cytosol] + Cys-Gly [cytosol] + H+ [cytosol] + Phosphate [cytosol]. L-Cysteinylglycine (Cys-Gly) transport via ABC system (periplasm), encoded by (WP_013435039.1 and WP_013436535.1 and WP_013436536.1 and WP_013436537.1 and WP_083813483.1) or (WP_013436535.1 and WP_013436536.1 and WP_013436537.1 and WP_013436538.1 and WP_083813483.1).
- ATP [cytosol] + H2O [cytosol] + Choline [periplasm] => ADP [cytosol] + Choline [cytosol] + H+ [cytosol] + Phosphate [cytosol]. Choline transport via ABC system (periplasm), encoded by (WP_013428878.1 and WP_013428879.1 and WP_013428880.1) or (WP_013428878.1 and WP_013428880.1 and WP_041754882.1).
- Citrate [periplasm] + H+ [periplasm] => Citrate [cytosol] + H+ [cytosol]. CITt kt, encoded by WP_013434171.1.
- CO2 [periplasm] <=> CO2 [cytosol]. CO2 transporter via diffusion (periplasm), spontaneous (no gene).
- ATP [cytosol] + H2O [cytosol] + L-Carnitine [periplasm] => ADP [cytosol] + L-Carnitine [cytosol] + H+ [cytosol] + Phosphate [cytosol]. L-carnitine transport via ABC system (periplasm), encoded by (WP_013428878.1 and WP_013428879.1 and WP_013428880.1) or (WP_013428878.1 and WP_013428880.1 and WP_041754882.1).
- L-Carnitine [periplasm] + H+ [periplasm] <=> L-Carnitine [cytosol] + H+ [cytosol]. L-carnitine outward transport (H+ antiport), encoded by WP_041753120.1.
- D-Carnitine [periplasm] + H+ [periplasm] <=> D-Carnitine [cytosol] + H+ [cytosol]. D-carnitine outward transport (H+ antiport), encoded by WP_041753120.1.
- ATP [cytosol] + H2O [cytosol] + Chromate [periplasm] => ADP [cytosol] + H+ [cytosol] + Phosphate [cytosol] + Chromate [cytosol]. Chromate transport via ABC system (periplasm), encoded by WP_013435549.1 and WP_013435551.1 and WP_013435552.1 and WP_049786391.1.
- D-Alanine [periplasm] + H+ [periplasm] => D-Alanine [cytosol] + H+ [cytosol]. D-alanine transport in via proton symport (periplasm), no gene assigned.
- Ethanol [periplasm] <=> Ethanol [cytosol]. Ethanol reversible transport via diffusion (periplasm), spontaneous (no gene).
- ATP [cytosol] + CoA [cytosol] + H+ [periplasm] + Isobutyrate [periplasm] => AMP [cytosol] + H+ [cytosol] + Diphosphate [cytosol] + Isobutyryl-CoA [cytosol]. Fatty-acid--CoA ligase (isobutanoate transport via vectoral Co-A coupling), no gene assigned.
- GTP [cytosol] + H2O [cytosol] + Fe2+ [periplasm] => Fe2+ [cytosol] + GDP [cytosol] + H+ [cytosol] + Phosphate [cytosol]. Iron (II) transport via ABC system (GTP) (periplasm), encoded by WP_041753179.1.
- GTP [cytosol] + H2O [cytosol] + Fe3+ [periplasm] => Fe3+ [cytosol] + GDP [cytosol] + H+ [cytosol] + Phosphate [cytosol]. Iron (III) transport via ABC system (GTP) (periplasm), encoded by WP_041753179.1.
- Enterochelin [cytosol] + H+ [periplasm] => H+ [cytosol] + Enterochelin [periplasm]. Enterochelin transport (secretion), no gene assigned.
- D-Galacturonate [periplasm] + H+ [periplasm] <=> D-Galacturonate [cytosol] + H+ [cytosol]. D-galacturonate transport via proton symport, reversible (periplasm), encoded by WP_041753386.1.
- D-Gluconate [periplasm] + H+ [periplasm] <=> D-Gluconate [cytosol] + H+ [cytosol]. D-gluconate transport via proton symport, reversible (periplasm), encoded by WP_013434161.1.
- D-Glucose [periplasm] + H+ [periplasm] => D-Glucose [cytosol] + H+ [cytosol]. D-glucose transport in via proton symport (periplasm), encoded by WP_013433834.1.
- D-Glucuronate [periplasm] + H+ [periplasm] <=> D-Glucuronate [cytosol] + H+ [cytosol]. D-glucuronate transport via proton symport, reversible (periplasm), encoded by WP_041753386.1.
- ATP [cytosol] + H2O [cytosol] + L-Glutamate [periplasm] => ADP [cytosol] + L-Glutamate [cytosol] + H+ [cytosol] + Phosphate [cytosol]. L-glutamate transport via ABC system (periplasm) (EC 3.6.3.21), encoded by WP_013436290.1 and WP_013436291.1 and WP_041753848.1 and WP_041754494.1.
- Glycerol [cytosol] <=> Glycerol [periplasm]. Glycerol transport via channel (periplasm), spontaneous (no gene).
- Guanine [periplasm] + H+ [periplasm] => Guanine [cytosol] + H+ [cytosol]. Guanine transport in via proton symport (periplasm), encoded by WP_013434434.1.
- H2O [periplasm] <=> H2O [cytosol]. H2O transport via diffusion (periplasm), spontaneous (no gene).
- ATP [cytosol] + H2O [cytosol] + L-Histidine [periplasm] => ADP [cytosol] + H+ [cytosol] + L-Histidine [cytosol] + Phosphate [cytosol]. L-histidine transport via ABC system (periplasm) (EC 3.6.3.21), encoded by WP_013428348.1 and WP_013436039.1 and WP_013436041.1 and WP_041753372.1.
- H+ [periplasm] + L-Histidine [periplasm] <=> H+ [cytosol] + L-Histidine [cytosol]. L-histidine reversible transport via proton symport (periplasm), encoded by WP_013428435.1.
- H+ [periplasm] + Hypoxanthine [periplasm] => H+ [cytosol] + Hypoxanthine [cytosol]. Hypoxanthine transport in via proton symport (periplasm), encoded by WP_013434434.1.
- H+ [periplasm] + Isocitrate [periplasm] <=> H+ [cytosol] + Isocitrate [cytosol]. ICITt kt, encoded by WP_013434171.1.
- H+ [periplasm] + L-Isoleucine [periplasm] <=> H+ [cytosol] + L-Isoleucine [cytosol]. L-isoleucine reversible transport via proton symport (periplasm), no gene assigned.
- ATP [cytosol] + H2O [cytosol] + KDO(2)-lipid IV(A) [cytosol] => ADP [cytosol] + H+ [cytosol] + Phosphate [cytosol] + KDO(2)-lipid IV(A) [periplasm]. KDO(2)-lipid IV A transport via ABC system (periplasm), encoded by WP_013435879.1 or WP_013435958.1.
- ATP [cytosol] + H2O [cytosol] + L-Leucine [periplasm] => ADP [cytosol] + H+ [cytosol] + L-Leucine [cytosol] + Phosphate [cytosol]. L-leucine transport via ABC system (periplasm), encoded by (WP_013434327.1 and WP_013434648.1 and WP_013434649.1 and WP_013435333.1 and WP_041753909.1) or (WP_013434327.1 and WP_013434648.1 and WP_013434649.1 and WP_041753909.1 and WP_041754047.1).
- Methanol [periplasm] <=> Methanol [cytosol]. Methanol reversible transport via diffusion (periplasm), spontaneous (no gene).
- H+ [periplasm] + Mn2+ [periplasm] => H+ [cytosol] + Mn2+ [cytosol]. Manganese (Mn+2) transport in via proton symport (periplasm), encoded by WP_041754470.1.
- H+ [periplasm] + Nitrate [periplasm] => H+ [cytosol] + Nitrate [cytosol]. Nitrate transport in via proton symport (periplasm), encoded by WP_013429031.1.
- ATP [cytosol] + H2O [cytosol] + Ornithine [periplasm] => ADP [cytosol] + H+ [cytosol] + Ornithine [cytosol] + Phosphate [cytosol]. Ornithine transport via ABC system (periplasm) (EC 3.6.3.21), encoded by (WP_013428348.1 and WP_013436039.1 and WP_013436041.1) or (WP_013428348.1 and WP_013436039.1 and WP_013436041.1 and WP_041753372.1).
- ATP [cytosol] + H2O [cytosol] + 1,2-didodecanoyl-sn-glycerol 3-phosphate [cytosol] => ADP [cytosol] + H+ [cytosol] + Phosphate [cytosol] + 1,2-didodecanoyl-sn-glycerol 3-phosphate [periplasm]. Phosphatidate transport via ABC system (n-C12:0, periplasm), encoded by WP_013435879.1 or WP_013435958.1.
- ATP [cytosol] + H2O [cytosol] + 1,2-ditetradecanoyl-sn-glycerol 3-phosphate [cytosol] => ADP [cytosol] + H+ [cytosol] + Phosphate [cytosol] + 1,2-ditetradecanoyl-sn-glycerol 3-phosphate [periplasm]. Phosphatidate transport via ABC system (n-C14:0, periplasm), encoded by WP_013435879.1 or WP_013435958.1.
- ATP [cytosol] + H2O [cytosol] + 1,2-dihexadecanoyl-sn-glycerol 3-phosphate [cytosol] => ADP [cytosol] + H+ [cytosol] + Phosphate [cytosol] + 1,2-dihexadecanoyl-sn-glycerol 3-phosphate [periplasm]. Phosphatidate transport via ABC system (n-C16:0, periplasm), encoded by WP_013435879.1 or WP_013435958.1.
- ATP [cytosol] + H2O [cytosol] + 1,2-dihexadec-9-enoyl-sn-glycerol 3-phosphate [cytosol] => ADP [cytosol] + H+ [cytosol] + Phosphate [cytosol] + 1,2-dihexadec-9-enoyl-sn-glycerol 3-phosphate [periplasm]. Phosphatidate transport via ABC system (n-C16:1, periplasm), encoded by WP_013435879.1 or WP_013435958.1.
- ATP [cytosol] + H2O [cytosol] + 1,2-dioctadecanoyl-sn-glycerol 3-phosphate [cytosol] => ADP [cytosol] + H+ [cytosol] + Phosphate [cytosol] + 1,2-dioctadecanoyl-sn-glycerol 3-phosphate [periplasm]. Phosphatidate transport via ABC system (n-C18:0, periplasm), encoded by WP_013435879.1 or WP_013435958.1.
- ATP [cytosol] + H2O [cytosol] + 1,2-dioctadec-11-enoyl-sn-glycerol 3-phosphate [cytosol] => ADP [cytosol] + H+ [cytosol] + Phosphate [cytosol] + 1,2-dioctadec-11-enoyl-sn-glycerol 3-phosphate [periplasm]. Phosphatidate transport via ABC system (n-C18:1, periplasm), encoded by WP_013435879.1 or WP_013435958.1.
- ATP [cytosol] + H2O [cytosol] + Phosphatidylethanolamine (didodecanoyl, n-C12:0) [cytosol] => ADP [cytosol] + H+ [cytosol] + Phosphate [cytosol] + Phosphatidylethanolamine (didodecanoyl, n-C12:0) [periplasm]. Phosphatidylethanolamine transport via ABC system (n-C12:0, periplasm), encoded by WP_013435879.1 or WP_013435958.1.
- ATP [cytosol] + H2O [cytosol] + Phosphatidylethanolamine (ditetradecanoyl, n-C14:0) [cytosol] => ADP [cytosol] + H+ [cytosol] + Phosphate [cytosol] + Phosphatidylethanolamine (ditetradecanoyl, n-C14:0) [periplasm]. Phosphatidylethanolamine transport via ABC system (n-C14:0, periplasm), encoded by WP_013435879.1 or WP_013435958.1.
- ATP [cytosol] + H2O [cytosol] + Phosphatidylethanolamine (ditetradec-7-enoyl, n-C14:1) [cytosol] => ADP [cytosol] + H+ [cytosol] + Phosphate [cytosol] + Phosphatidylethanolamine (ditetradec-7-enoyl, n-C14:1) [periplasm]. Phosphatidylethanolamine transport via ABC system (n-C14:1, periplasm), encoded by WP_013435879.1 or WP_013435958.1.
- ATP [cytosol] + H2O [cytosol] + Phosphatidylethanolamine (dihexadecanoyl, n-C16:0) [cytosol] => ADP [cytosol] + H+ [cytosol] + Phosphate [cytosol] + Phosphatidylethanolamine (dihexadecanoyl, n-C16:0) [periplasm]. Phosphatidylethanolamine transport via ABC system (n-C16:0, periplasm), encoded by WP_013435879.1 or WP_013435958.1.
- ATP [cytosol] + H2O [cytosol] + Phosphatidylethanolamine (dihexadec-9enoyl, n-C16:1) [cytosol] => ADP [cytosol] + H+ [cytosol] + Phosphate [cytosol] + Phosphatidylethanolamine (dihexadec-9enoyl, n-C16:1) [periplasm]. Phosphatidylethanolamine transport via ABC system (n-C16:1, periplasm), encoded by WP_013435879.1 or WP_013435958.1.
- ATP [cytosol] + H2O [cytosol] + Phosphatidylethanolamine (dioctadecanoyl, n-C18:0) [cytosol] => ADP [cytosol] + H+ [cytosol] + Phosphate [cytosol] + Phosphatidylethanolamine (dioctadecanoyl, n-C18:0) [periplasm]. Phosphatidylethanolamine transport via ABC system (n-C18:0, periplasm), encoded by WP_013435879.1 or WP_013435958.1.
- ATP [cytosol] + H2O [cytosol] + Phosphatidylethanolamine (dioctadec-11-enoyl, n-C18:1) [cytosol] => ADP [cytosol] + H+ [cytosol] + Phosphate [cytosol] + Phosphatidylethanolamine (dioctadec-11-enoyl, n-C18:1) [periplasm]. Phosphatidylethanolamine transport via ABC system (n-C18:1, periplasm), encoded by WP_013435879.1 or WP_013435958.1.
- ATP [cytosol] + H2O [cytosol] + Phosphatidylglycerol (didodecanoyl, n-C12:0) [cytosol] => ADP [cytosol] + H+ [cytosol] + Phosphate [cytosol] + Phosphatidylglycerol (didodecanoyl, n-C12:0) [periplasm]. Phosphatidylglycerol transport via ABC system (n-C12:0, periplasm), encoded by WP_013435879.1 or WP_013435958.1.
- ATP [cytosol] + H2O [cytosol] + Phosphatidylglycerol (ditetradecanoyl, n-C14:0) [cytosol] => ADP [cytosol] + H+ [cytosol] + Phosphate [cytosol] + Phosphatidylglycerol (ditetradecanoyl, n-C14:0) [periplasm]. Phosphatidylglycerol transport via ABC system (n-C14:0, periplasm), encoded by WP_013435879.1 or WP_013435958.1.
- ATP [cytosol] + H2O [cytosol] + Phosphatidylglycerol (ditetradec-7-enoyl, n-C14:1) [cytosol] => ADP [cytosol] + H+ [cytosol] + Phosphate [cytosol] + Phosphatidylglycerol (ditetradec-7-enoyl, n-C14:1) [periplasm]. Phosphatidylglycerol transport via ABC system (n-C14:1, periplasm), encoded by WP_013435879.1 or WP_013435958.1.
- ATP [cytosol] + H2O [cytosol] + Phosphatidylglycerol (dihexadecanoyl, n-C16:0) [cytosol] => ADP [cytosol] + H+ [cytosol] + Phosphate [cytosol] + Phosphatidylglycerol (dihexadecanoyl, n-C16:0) [periplasm]. Phosphatidylglycerol transport via ABC system (n-C16:0, periplasm), encoded by WP_013435879.1 or WP_013435958.1.
- ATP [cytosol] + H2O [cytosol] + Phosphatidylglycerol (dihexadec-9-enoyl, n-C16:1) [cytosol] => ADP [cytosol] + H+ [cytosol] + Phosphate [cytosol] + Phosphatidylglycerol (dihexadec-9-enoyl, n-C16:1) [periplasm]. Phosphatidylglycerol transport via ABC system (n-C16:1, periplasm), encoded by WP_013435879.1 or WP_013435958.1.
- ATP [cytosol] + H2O [cytosol] + Phosphatidylglycerol (dioctadecanoyl, n-C18:0) [cytosol] => ADP [cytosol] + H+ [cytosol] + Phosphate [cytosol] + Phosphatidylglycerol (dioctadecanoyl, n-C18:0) [periplasm]. Phosphatidylglycerol transport via ABC system (n-C18:0, periplasm), encoded by WP_013435879.1 or WP_013435958.1.
- ATP [cytosol] + H2O [cytosol] + Phosphatidylglycerol (dioctadec-11-enoyl, n-C18:1) [cytosol] => ADP [cytosol] + H+ [cytosol] + Phosphate [cytosol] + Phosphatidylglycerol (dioctadec-11-enoyl, n-C18:1) [periplasm]. Phosphatidylglycerol transport via ABC system (n-C18:1, periplasm), encoded by WP_013435879.1 or WP_013435958.1.
- ATP [cytosol] + H2O [cytosol] + Phosphatidylglycerophosphate (didodecanoyl, n-C12:0) [cytosol] => ADP [cytosol] + H+ [cytosol] + Phosphate [cytosol] + Phosphatidylglycerophosphate (didodecanoyl, n-C12:0) [periplasm]. Phosphatidylglycerophosphate transport via ABC system (n-C12:0, periplasm), encoded by WP_013435879.1 or WP_013435958.1.
- ATP [cytosol] + H2O [cytosol] + Phosphatidylglycerophosphate (ditetradecanoyl, n-C14:0) [cytosol] => ADP [cytosol] + H+ [cytosol] + Phosphate [cytosol] + Phosphatidylglycerophosphate (ditetradecanoyl, n-C14:0) [periplasm]. Phosphatidylglycerophosphate transport via ABC system (n-C14:0, periplasm), encoded by WP_013435879.1 or WP_013435958.1.
- ATP [cytosol] + H2O [cytosol] + Phosphatidylglycerophosphate (ditetradec-7-enoyl, n-C14:1) [cytosol] => ADP [cytosol] + H+ [cytosol] + Phosphate [cytosol] + Phosphatidylglycerophosphate (ditetradec-7-enoyl, n-C14:1) [periplasm]. Phosphatidylglycerophosphate transport via ABC system (n-C14:1, periplasm), encoded by WP_013435879.1 or WP_013435958.1.
- ATP [cytosol] + H2O [cytosol] + Phosphatidylglycerophosphate (dihexadecanoyl, n-C16:0) [cytosol] => ADP [cytosol] + H+ [cytosol] + Phosphate [cytosol] + Phosphatidylglycerophosphate (dihexadecanoyl, n-C16:0) [periplasm]. Phosphatidylglycerophosphate transport via ABC system (n-C16:0, periplasm), encoded by WP_013435879.1 or WP_013435958.1.
- ATP [cytosol] + H2O [cytosol] + Phosphatidylglycerophosphate (dihexadec-9-enoyl, n-C16:1) [cytosol] => ADP [cytosol] + H+ [cytosol] + Phosphate [cytosol] + Phosphatidylglycerophosphate (dihexadec-9-enoyl, n-C16:1) [periplasm]. Phosphatidylglycerophosphate transport via ABC system (n-C16:1, periplasm), encoded by WP_013435879.1 or WP_013435958.1.
- ATP [cytosol] + H2O [cytosol] + Phosphatidylglycerophosphate (dioctadecanoyl, n-C18:0) [cytosol] => ADP [cytosol] + H+ [cytosol] + Phosphate [cytosol] + Phosphatidylglycerophosphate (dioctadecanoyl, n-C18:0) [periplasm]. Phosphatidylglycerophosphate transport via ABC system (n-C18:0, periplasm), encoded by WP_013435879.1 or WP_013435958.1.
- ATP [cytosol] + H2O [cytosol] + Phosphatidylglycerophosphate (dioctadec-11-enoyl, n-C18:1) [cytosol] => ADP [cytosol] + H+ [cytosol] + Phosphate [cytosol] + Phosphatidylglycerophosphate (dioctadec-11-enoyl, n-C18:1) [periplasm]. Phosphatidylglycerophosphate transport via ABC system (n-C18:1, periplasm), encoded by WP_013435879.1 or WP_013435958.1.
- H+ [periplasm] + L-Phenylalanine [periplasm] <=> H+ [cytosol] + L-Phenylalanine [cytosol]. L-phenylalanine reversible transport via proton symport (periplasm), encoded by WP_013428435.1 or WP_083813463.1.
- H+ [periplasm] + Propionate (n-C3:0) [periplasm] => H+ [cytosol] + Propionate (n-C3:0) [cytosol]. H+/Propionate symporter (periplasm), no gene assigned.
- ATP [cytosol] + H2O [cytosol] + L-Proline [periplasm] => ADP [cytosol] + H+ [cytosol] + Phosphate [cytosol] + L-Proline [cytosol]. L-proline transport via ABC system (periplasm), encoded by (WP_013428878.1 and WP_013428879.1 and WP_013428880.1) or (WP_013428878.1 and WP_013428880.1 and WP_041754882.1).
- H+ [periplasm] + L-Proline [periplasm] <=> H+ [cytosol] + L-Proline [cytosol]. L-proline reversible transport via proton symport (periplasm), encoded by WP_041753120.1.
- ATP [cytosol] + H2O [cytosol] + L-Prolinylglycine [periplasm] => ADP [cytosol] + H+ [cytosol] + Phosphate [cytosol] + L-Prolinylglycine [cytosol]. L-Prolinylglycine (Pro-Gly) transport via ABC system (periplasm), encoded by (WP_013435039.1 and WP_013436535.1 and WP_013436536.1 and WP_013436537.1 and WP_083813483.1) or (WP_013436535.1 and WP_013436536.1 and WP_013436537.1 and WP_013436538.1 and WP_083813483.1).
- ATP [cytosol] + H2O [cytosol] + Putrescine [periplasm] => ADP [cytosol] + H+ [cytosol] + Phosphate [cytosol] + Putrescine [cytosol]. Putrescine transport via ABC system (periplasm) (EC 3.6.3.31), encoded by WP_013429043.1.
- ATP [cytosol] + H2O [cytosol] + Sulfite [periplasm] => ADP [cytosol] + H+ [cytosol] + Phosphate [cytosol] + Sulfite [cytosol]. Sulfite transport via ABC system (periplasm), encoded by WP_013435549.1 and WP_013435551.1 and WP_013435552.1 and WP_049786391.1.
- H+ [periplasm] + L-Tryptophan [periplasm] <=> H+ [cytosol] + L-Tryptophan [cytosol]. L-tryptophan reversible transport via proton symport (periplasm), encoded by WP_013428435.1.
- H+ [periplasm] + L-Tyrosine [periplasm] <=> H+ [cytosol] + L-Tyrosine [cytosol]. L-tyrosine reversible transport via proton symport (periplasm), encoded by WP_013428435.1 or WP_083813463.1.
- H+ [periplasm] + L-Valine [periplasm] <=> H+ [cytosol] + L-Valine [cytosol]. L-valine reversible transport via proton symport (periplasm), no gene assigned.
- H+ [periplasm] + Vanillate [periplasm] <=> H+ [cytosol] + Vanillate [cytosol]. Vanillateproton symport transport, no gene assigned.
- H+ [periplasm] + Vanillin [periplasm] <=> H+ [cytosol] + Vanillin [cytosol]. Vanillinproton symport transport, no gene assigned.
- L-Arabinose [periplasm] + H+ [periplasm] <=> L-Arabinose [cytosol] + H+ [cytosol]. L-arabinose transport via proton symport (periplasm), no gene assigned.
- L-Arabinose [cytosol] + H+ [periplasm] => H+ [cytosol] + L-Arabinose [periplasm]. L-arabinose transport via proton antiport (periplasm), encoded by WP_041753790.1.
- ATP [cytosol] + H2O [cytosol] + L-Arginine [periplasm] => ADP [cytosol] + L-Arginine [cytosol] + H+ [cytosol] + Phosphate [cytosol]. L-arginine transport via ABC system (periplasm) (EC 3.6.3.21), encoded by (WP_013428348.1 and WP_013436039.1 and WP_013436041.1) or (WP_013428348.1 and WP_013436039.1 and WP_013436041.1 and WP_041753372.1).
- Agmatine [cytosol] + L-Arginine [periplasm] <=> L-Arginine [cytosol] + Agmatine [periplasm]. Arginine/agmatine antiport (periplasm), no gene assigned.
- L-Arginine [cytosol] + H+ [periplasm] => H+ [cytosol] + L-Arginine [periplasm]. L-arginine transport out via proton antiport (cytoplasm to periplasm), encoded by WP_013436369.1.
- ATP [cytosol] + H2O [cytosol] + L-Cysteine [periplasm] => ADP [cytosol] + L-Cysteine [cytosol] + H+ [cytosol] + Phosphate [cytosol]. L-cysteine uptake via ABC system (periplasm) (EC 3.6.3.21), no gene assigned.
- L-Cysteine [cytosol] => L-Cysteine [periplasm]. L-cysteine export via facilitated transport, encoded by WP_013434636.1.
- H+ [periplasm] + D Arabinose [periplasm] => H+ [cytosol] + D Arabinose [cytosol]. D-arabinose transport via proton symport (periplasm), no gene assigned.
- H+ [periplasm] + D Arabinose [cytosol] => H+ [cytosol] + D Arabinose [periplasm]. D-arabinose transport via proton antiport (periplasm), encoded by WP_041753790.1.
- H+ [cytosol] + Indole [cytosol] => H+ [periplasm] + Indole [periplasm]. Indole transport via proton symport, irreversible (periplasm), encoded by WP_013429012.1 or WP_041753804.1 or (WP_013436150.1 and WP_041753804.1).
- H+ [periplasm] + Indole [periplasm] <=> H+ [cytosol] + Indole [cytosol]. Indole transport via proton symport, reversible (periplasm), no gene assigned.
- Lactose [cytosol] + H+ [periplasm] => H+ [cytosol] + Lactose [periplasm]. Lactose transport via proton aniport (periplasm), encoded by WP_041753790.1.
- H+ [periplasm] + Lactose [periplasm] <=> H+ [cytosol] + Lactose [cytosol]. Lactose transport via proton symport (periplasm), no gene assigned.
- ATP [cytosol] + H2O [cytosol] + L-Lysine [periplasm] => ADP [cytosol] + H+ [cytosol] + L-Lysine [cytosol] + Phosphate [cytosol]. L-lysine transport via ABC system (periplasm) (EC 3.6.3.21), encoded by (WP_013428348.1 and WP_013436039.1 and WP_013436041.1) or (WP_013428348.1 and WP_013436039.1 and WP_013436041.1 and WP_041753372.1).
- L-Lysine [cytosol] + H+ [periplasm] => H+ [cytosol] + L-Lysine [periplasm]. L-lysine transport out via proton antiport (cytoplasm to periplasm), encoded by WP_013436369.1 or WP_041754643.1.
- H+ [periplasm] + Melibiose [periplasm] => H+ [cytosol] + Melibiose [cytosol]. Melibiose transport in via symport (periplasm), no gene assigned.
- Melibiose [cytosol] + H+ [periplasm] => H+ [cytosol] + Melibiose [periplasm]. Melibiose transport in via antiport (periplasm), encoded by WP_041753790.1.